A KEGG organism pathway
Organism: Companilactobacillus alimentarius (Prokaryotes > Bacteria > Bacilli > Companilactobacillus)
Genes are placed on KEGG's reference pathway by orthology. The organism may not use every step.

## Genes
LA20249_11010: preprotein translocase subunit SecE [K03073]
LA20249_04835: preprotein translocase subunit SecG [K03075]
LA20249_10605: preprotein translocase subunit SecY [K03076]
LA20249_00075: preprotein translocase subunit YajC [K03210]
LA20249_04260: insertase [K03217]
LA20249_08285: OxaA precursor [K03217]
LA20249_05070: preprotein translocase subunit SecA [K03070; EC 7.4.2.8]
LA20249_03965: signal recognition particle protein [K03106; EC 3.6.5.4]

This pathway is Bacterial secretion system - Companilactobacillus alimentarius.
KEGG pathway lali03070
Class: Environmental Information Processing > Membrane transport
